A KEGG organism pathway
Organism: Sphingomonas sinipercae (Prokaryotes > Bacteria > Alphaproteobacteria > Sphingomonas)
The steps and any description are KEGG's general ones. This genome's genes are matched to them by orthology.

Genes
- G7078_09975: D-alanine--D-alanine ligase [K01921; EC 6.3.2.4]
- alr (G7078_05725): alanine racemase [K01775; EC 5.1.1.1]
- G7078_10010: UDP-N-acetylmuramoyl-tripeptide--D-alanyl-D-alanine ligase [K01929; EC 6.3.2.10]
- murG (G7078_09990): undecaprenyldiphospho-muramoylpentapeptide beta-N-acetylglucosaminyltransferase [K02563; EC 2.4.1.227]

The pathway described above: Vancomycin resistance - Sphingomonas sinipercae
KEGG pathway ssin01502
Class: Human Diseases > Drug resistance: antimicrobial

Vancomycin (VCM) is a glycopeptide antibiotic agent that inhibits the synthesis of peptidolgycan in the production of bacterial cell walls. It is active in most Gram-positive bacteria and acts by binding to the D-Ala-D-Ala C-terminus of pentapeptide, thus blocking the addition of subunits to the peptidoglycan backbone. The resistance to VCM was first described among enterococci in the late 1980s in Europe. Subsequently, vancomycin-resistant enteococci (VRE) have been observed in many countries. The genes encoding resistance are carried on plasmids that can tranfer themselves from cell to cell and on tranponsons that can jump from plamids to the chromosome. Up to now, at least six resistance operon types are characterized, namely VanA, VanB, VanC, VanD, VanE and VanG. The VanA and VanB operons are detected on plasmids or in the chromosome, whereas the rest are found in the chromosome. In addition, Streptomyces, which is non-pathogenic, non-glycopeptide-producing actinomycete, also shows high-level resistance to VCM. In Streptomyces, novel genes (vanK and vanJ) are characterized with no counterparts found in the resistance clusters of pathogenic bacteria. The expression of vancomycin resistance pathway is induced by the VanS-VanR two component system, and D-Ala-D-Lac or D-Ala-D-Ser dipsipeptides are formed in place of D-Ala-D-Ala dipeptide. Thus, VCM cannot bind to pentadepsipeptide[D-Lac] or pentadepsipeptide[D-Ser]. The D-Ala-D-Lac variation shows high levels of resistance to VCM, especially in VanA type, wheras the D-Ala-D-Ser variation shows low levels of resistance. The modified pepidoglycan can interact with cross-linking enzymes (PBPs), thus cell wall is successfully formed.
